# Photosynthesis > photophosphorylation > chlororespiration > NADH dehydrogenase-like (NDH) complex > assembly and maintenance > assembly factor (CRR42)

Organism: Eragrostis curvula
Source: MapMan bin assignment (PLAZA 5.0)

Genes assigned to this bin (1):
- EJB05_06844

Identifier: 1.1.8.1.6.9
Parent bin: Photosynthesis > photophosphorylation > chlororespiration > NADH dehydrogenase-like (NDH) complex > assembly and maintenance
